# Cell wall organisation > pectin > xylogalacturonan > biosynthesis

Organism: Olea europaea
Source: MapMan bin assignment (PLAZA 5.0)

Cell wall organisation > pectin > xylogalacturonan > biosynthesis > xylogalacturonan xylosyltransferase (6):
Oeu056855.1, Oeu039845.1, Oeu017006.1, Oeu038881.1, Oeu000677.1, Oeu045251.1

Identifier: 21.3.4.1
Parent bin: Cell wall organisation > pectin > xylogalacturonan
Child terms with annotated genes: Cell wall organisation > pectin > xylogalacturonan > biosynthesis > xylogalacturonan xylosyltransferase (6)
